Organism: Triticum aestivum
Source: MapMan bin assignment (PLAZA 5.0)

Genes assigned to this bin (6):
LOC123086427, LOC123091567, LOC123096521, LOC123103137, LOC123111333, LOC123120393

MapMan bin: External stimuli response > gravity > sensing and signalling > transcription factor (SCR)
Identifier: 26.3.1.5
Parent bin: External stimuli response > gravity > sensing and signalling
